Pathway: Starch and sucrose metabolism - Cellulomonas flavigena
KEGG pathway cfl00500
Organism: Cellulomonas flavigena (Prokaryotes > Bacteria > Actinomycetota > Cellulomonas)
The steps and any description are KEGG's general ones. This genome's genes are matched to them by orthology.
Class: Metabolism > Carbohydrate metabolism

[Trehalose biosynthesis, D-glucose-1P => trehalose (module M00565, partly present)]
(1) D-Glucose 1-phosphate => ADP-glucose. ATP + D-Glucose 1-phosphate <=> Diphosphate + ADP-glucose (R00948, EC 2.7.7.27). Catalysed by glucose-1-phosphate adenylyltransferase: Cfla_1690.
(2) ADP-glucose => Amylose. Reaction R02421. No gene is listed for this step.
(3) Amylose <=> Starch (R02110, EC 2.4.1.18). Catalysed by 1,4-alpha-glucan branching enzyme: Cfla_1093.
(4) Starch => Maltodextrin. Starch + n H2O <=> (n+1) Maltodextrin (R11261, EC 3.2.1.68). Catalysed by isoamylase: Cfla_1743, Cfla_1101.
(5) Maltodextrin <=> 1-alpha-D-[(1->4)-alpha-D-Glucosyl](n-1)-alpha-D-glucopyranoside (R01824, EC 5.4.99.15). Catalysed by (1->4)-alpha-D-glucan 1-alpha-D-glucosylmutase: Cfla_1742.
(6) 1-alpha-D-[(1->4)-alpha-D-Glucosyl](n-1)-alpha-D-glucopyranoside => alpha,alpha-Trehalose. 1-alpha-D-[(1->4)-alpha-D-Glucosyl](n-1)-alpha-D-glucopyranoside + H2O <=> alpha,alpha-Trehalose + Maltodextrin (R11256, EC 3.2.1.141). Catalysed by maltooligosyltrehalose trehalohydrolase: Cfla_1741.

[Glycogen degradation, glycogen => glucose-6P (module M00855, partly present)]
(1) Starch => D-Glucose 1-phosphate. Starch + Orthophosphate <=> Amylose + D-Glucose 1-phosphate (R02111, EC 2.4.1.1). Catalysed by glycogen phosphorylase: Cfla_0539, Cfla_1098; 4-alpha-glucanotransferase: Cfla_1369.
(2) D-Glucose 1-phosphate <=> D-Glucose 6-phosphate (R08639, EC 5.4.2.2). Catalysed by phosphoglucomutase: Cfla_3191.

[Further reactions]
- D-Glucose 1-phosphate => UDP-glucose. UTP + D-Glucose 1-phosphate <=> Diphosphate + UDP-glucose (R00289, EC 2.7.7.9). Catalysed by UTP--glucose-1-phosphate uridylyltransferase: Cfla_0840.
- D-Glucose => D-Glucose 6-phosphate. ATP + D-Glucose <=> ADP + D-Glucose 6-phosphate (R00299, EC 2.7.1.2). Catalysed by glucokinase: Cfla_2069.
- D-Glucose 6-phosphate <=> D-Fructose 6-phosphate (R00771, EC 5.3.1.9). Catalysed by glucose-6-phosphate isomerase: Cfla_1311.
- UDP-glucose + D-Glucose 6-phosphate => alpha,alpha'-Trehalose 6-phosphate. UDP-glucose + alpha-D-Glucose 6-phosphate <=> UDP + alpha,alpha'-Trehalose 6-phosphate (R02737, EC 2.4.1.15). Catalysed by trehalose 6-phosphate synthase: Cfla_0676.
- alpha,alpha'-Trehalose 6-phosphate => alpha,alpha-Trehalose. alpha,alpha'-Trehalose 6-phosphate + H2O <=> alpha,alpha-Trehalose + Orthophosphate (R02778, EC 3.1.3.12). Catalysed by trehalose 6-phosphate phosphatase: Cfla_0675.
- alpha,alpha-Trehalose => alpha,alpha'-Trehalose 6-phosphate. alpha,alpha-Trehalose + Protein N(pi)-phospho-L-histidine <=> alpha,alpha'-Trehalose 6-phosphate + Protein histidine (R02780, EC 2.7.1.201). Catalysed by sugar PTS system EIIA component: Cfla_1362.
- D-Glucose 1-phosphate + ADP-glucose => alpha-Maltose 1-phosphate. ADP-glucose + D-Glucose 1-phosphate <=> ADP + alpha-Maltose 1-phosphate (R11530, EC 2.4.1.342). Catalysed by alpha-maltose-1-phosphate synthase: Cfla_1691.
- alpha-Maltose 1-phosphate => Amylose. alpha-Maltose 1-phosphate + Amylose(n) <=> Orthophosphate + Amylose(n+2) (R09994, EC 2.4.99.16). Catalysed by starch synthase (maltosyl-transferring): Cfla_1097.
- Cellulose => Cellobiose. Cellulose + H2O <=> Cellulose + Cellobiose (R02886, EC 3.2.1.91). Catalysed by cellulose 1,4-beta-cellobiosidase: Cfla_1896.
- Cellobiose => D-Glucose. Cellobiose + H2O <=> 2 D-Glucose (R00306, EC 3.2.1.21). Catalysed by beta-glucosidase: Cfla_3027; beta-glucosidase: Cfla_1084.
- Cellobiose => D-Glucose 1-phosphate + D-Glucose. Cellobiose + Orthophosphate <=> D-Glucose 1-phosphate + D-Glucose (R00952, EC 2.4.1.20). Catalysed by cellobiose phosphorylase: Cfla_0148.
- Cellulose => Cellodextrin. Cellulose + H2O <=> Cellulose + Cellodextrin (R11307, EC 3.2.1.4). Catalysed by endoglucanase: Cfla_2912, Cfla_2913, Cfla_1515, Cfla_3563, Cfla_0016, Cfla_1897, Cfla_0736, Cfla_0139, Cfla_3031.
- Cellodextrin => Cellobiose + D-Glucose. Cellodextrin + (n-2) H2O <=> (n-2) D-Glucose + Cellobiose (R02887, EC 3.2.1.21). Catalysed by beta-glucosidase: Cfla_3027; beta-glucosidase: Cfla_1084.
- Cellodextrin <=> Cellobiose (R11308, EC 3.2.1.4, 3.2.1.91). Catalysed by endoglucanase: Cfla_2912, Cfla_2913, Cfla_1515, Cfla_3563, Cfla_0016, Cfla_1897, Cfla_0736, Cfla_0139, Cfla_3031; cellulose 1,4-beta-cellobiosidase: Cfla_1896.
- Starch <=> Dextrin + Maltose (R02112, EC 3.2.1.1, 3.2.1.133). Catalysed by cyclomaltodextrinase / maltogenic alpha-amylase / neopullulanase: Cfla_3476; maltose alpha-D-glucosyltransferase / alpha-amylase: Cfla_1096.
- Maltose => D-Glucose. Maltose + H2O <=> 2 D-Glucose (R00028, EC 3.2.1.20). Catalysed by alpha-glucosidase: Cfla_2176.
- Maltose <=> alpha,alpha-Trehalose (R01557, EC 5.4.99.16). Catalysed by maltose alpha-D-glucosyltransferase / alpha-amylase: Cfla_1096.
- Maltose => Maltose 6'-phosphate. Protein N(pi)-phospho-L-histidine + Maltose <=> Protein histidine + Maltose 6'-phosphate (R04111, EC 2.7.1.208). Catalysed by sugar PTS system EIIA component: Cfla_1362.
- Maltose => D-Glucose + Amylose. Amylose + n D-Glucose <=> n Maltose (R05196, EC 2.4.1.25). Catalysed by 4-alpha-glucanotransferase: Cfla_1369.
- Maltose => alpha-Maltose 1-phosphate. ATP + Maltose <=> ADP + alpha-Maltose 1-phosphate (R09945, EC 2.7.1.175). Catalysed by maltokinase: Cfla_1095.
- Dextrin => D-Glucose. Dextrin + H2O <=> D-Glucose + Dextrin (R01791, EC 3.2.1.10). Catalysed by oligo-1,6-glucosidase: Cfla_1154.
- Cyclomaltodextrin => Maltodextrin. Cyclomaltodextrin + H2O <=> Maltodextrin (R03122, EC 3.2.1.54). Catalysed by cyclomaltodextrinase / maltogenic alpha-amylase / neopullulanase: Cfla_3476.
- Maltodextrin => Maltose. Maltodextrin + H2O <=> Maltose (R11262, EC 3.2.1.1, 3.2.1.133). Catalysed by cyclomaltodextrinase / maltogenic alpha-amylase / neopullulanase: Cfla_3476; maltose alpha-D-glucosyltransferase / alpha-amylase: Cfla_1096.
- Sucrose => D-Glucose + D-Fructose. Sucrose + H2O <=> D-Fructose + D-Glucose (R00801, EC 3.2.1.10, 3.2.1.20, 3.2.1.26). Catalysed by oligo-1,6-glucosidase: Cfla_1154; alpha-glucosidase: Cfla_2176; beta-fructofuranosidase: Cfla_3170.
- D-Fructose => D-Fructose 6-phosphate. ATP + D-Fructose <=> ADP + D-Fructose 6-phosphate (R00760, EC 2.7.1.4). Catalysed by fructokinase: Cfla_0966.
- Sucrose <=> D-Fructose + D-Glucose 1-phosphate. Sucrose + Orthophosphate <=> D-Fructose + D-Glucose 1-phosphate (R00803, EC 2.4.1.7). Catalysed by sucrose phosphorylase: Cfla_3361.
- Sucrose 6-phosphate => D-Fructose + D-Glucose 6-phosphate. Sucrose 6-phosphate + H2O <=> D-Fructose + D-Glucose 6-phosphate (R03921, EC 3.2.1.26). Catalysed by beta-fructofuranosidase: Cfla_3170.
- Isomaltose => D-Glucose. Isomaltose + H2O <=> alpha-D-Glucose + D-Glucose (R01718, EC 3.2.1.10). Catalysed by oligo-1,6-glucosidase: Cfla_1154.
- Sucrose => Levan + D-Glucose. D-Glucose + Levan <=> Sucrose + Levan (R05140, EC 2.4.1.10). Catalysed by levansucrase: Cfla_3405.
- Levan <=> Levanbiose (R11311, EC 3.2.1.65). Catalysed by levanase: Cfla_3401.
- beta-D-Glucoside => D-Glucose. beta-D-Glucoside + H2O <=> D-Glucose + ROH (R03527, EC 3.2.1.21). Catalysed by beta-glucosidase: Cfla_3027; beta-glucosidase: Cfla_1084.

[Compounds on the reference map, across all species]
UDP-glucose; D-Glucose; D-Fructose 6-phosphate; Sucrose; D-Glucose 6-phosphate; D-Fructose; D-Glucose 1-phosphate; Cellobiose; Maltose; Isomaltose; Starch; Dextran; GDP-glucose; ADP-glucose; CDP-glucose; beta-D-Glucose 1-phosphate; alpha,alpha'-Trehalose 6-phosphate; Amylose; Dextrin; Cellulose; beta-D-Glucoside; 1,3-beta-D-Glucan; Cyclomaltodextrin; alpha,alpha-Trehalose; alpha-D-Glucose 1,6-bisphosphate; Levanbiose; Cellodextrin; Maltodextrin; Sucrose 6'-phosphate; Maltose 6'-phosphate; (2,1-beta-D-Fructosyl)n; 6-Phospho-beta-D-glucosyl-(1,4)-D-glucose; 3-Ketosucrose; Levan; 1-alpha-D-[(1->4)-alpha-D-Glucosyl](n-1)-alpha-D-glucopyranoside; Sucrose 6-phosphate; alpha-Maltose 1-phosphate

[Related pathways]
- Glycolysis / Gluconeogenesis; Amino sugar and nucleotide sugar metabolism
